5-phospho-alpha-D-ribose 1-diphosphate biosynthesis in Lacticaseibacillus saniviri JCM 17471 = DSM 24301

Class: Metabolic intermediate biosynthesis. Proteins placed by automatic annotation (unreviewed entries).

Sub-pathway: 5-phospho-alpha-D-ribose 1-diphosphate from D-ribose 5-phosphate (route I)
Step 1 of 1: ribose-phosphate diphosphokinase (EC 2.7.6.1). Genes: prs (IV56_GL001608, A0A0R2MRM5), prs (IV56_GL000412, A0A0R2MWL1)
  D-ribose 5-phosphate + ATP = 5-phospho-alpha-D-ribose 1-diphosphate + AMP + H(+) [RHEA:15609]

Not placed at a step:
Member: phosphopentomutase (EC 5.4.2.7). Genes: deoB (IV56_GL000007, A0A0R2MYW8)
  alpha-D-ribose 1-phosphate = D-ribose 5-phosphate [RHEA:18793]
  2-deoxy-alpha-D-ribose 1-phosphate = 2-deoxy-D-ribose 5-phosphate [RHEA:27658]
